Entner-Doudoroff pathway in Methylorubrum rhodinum

Class: Carbohydrate metabolism. Proteins placed by automatic annotation (unreviewed entries).

Member: phosphogluconate dehydratase (EC 4.2.1.12). Genes: edd (HNR00_002601, A0A840ZLC4)
  6-phospho-D-gluconate = 2-dehydro-3-deoxy-6-phospho-D-gluconate + H2O [RHEA:17277]
